# RNA processing > organelle machinery > RNA modification > C-to-U RNA editing > PPR-type RNA editing factor activities > RNA editing factor (OTP87)

Organism: Oryza sativa Japonica Group
Source: MapMan bin assignment (MapMan store resource 541)

Genes assigned to this bin (1):
- LOC4347047 (pentatricopeptide repeat-containing protein At1g74600, chloroplastic)

Identifier: 16.6.2.2.4.28
Parent bin: RNA processing > organelle machinery > RNA modification > C-to-U RNA editing > PPR-type RNA editing factor activities
